Organism: Mus musculus (translated from human by orthology)

Regulation collected from pathway and interaction resources:
- Atm (Serine-protein kinase ATM) activates [this gene product] [PhosphoSite, SIGNOR, SPIKE; PMID 27941124, 17525332]
- Gli1 (Transcription activator GLI1) induces transcription of [this gene product] [TFactS; PMID 19095649]
- Phosphorylation at Ser75 by Atm [PhosphoSite, SIGNOR; PMID 27941124]
- Binding partners, no direction known: Atxn7l3 [HPRD, SPIKE; PMID 16713569, 17145710]; Clpb [HINT, IntAct; PMID 19615732, 33961781]; Nedd8 [HINT, HPRD, Lit-BM-17, SPIKE; PMID 14673145, 9790970, 16503656, 16713569]; Ubc [BioGRID, HINT, Lit-BM-17; PMID 30589182, 36142702, 10518943, 14673145, 15531586, 18601651, 19154770, 20622874, 22284438, 23801757, 25590432, 27066941, 28190767, 28338014, 28935764, 29576527, 32865982, 33141564, 33238157, 34642328, 35349166, 36114200, 9521656, 9790970]

Target: Uchl3
Identifier: Q9JKB1
Protein name: Ubiquitin carboxyl-terminal hydrolase isozyme L3